Organism: Citrus sinensis
Source: SweetorangeCyc enzyme list, placed on PMN pathways by enzyme name (computationally predicted pathway/genome database)

Reaction steps:
1. S-adenosyl-L-methionine + 5-amino-1-(5-phospho-β-D-ribosyl)imidazole => 4-amino-2-methyl-5-(phosphooxymethyl)pyrimidine + 5'-deoxyadenosine + L-methionine + formate + carbon monoxide + 3 H+ (EC 4.1.99.17)
   enzyme: phosphomethylpyrimidine synthase, encoded by ORANGE1.1G005965M.G
2. 4-amino-2-methyl-5-(phosphooxymethyl)pyrimidine + ATP => 4-amino-2-methyl-5-(diphosphooxymethyl)pyrimidine + ADP (EC 2.7.4.7)
   enzyme: phosphomethylpyrimidine kinase, encoded by ORANGE1.1G010260M.G
3. glycine + a [protein]-L-cysteine + NAD+ => 2-carboxylate-4-methyl-5-beta-(ethyl adenosine 5-diphosphate) thiazole + nicotinamide + a [protein]-2-aminoprop-2-enoate + 3 H2O + 2 H+ (EC 2.4.2.60)
4. 2-carboxylate-4-methyl-5-beta-(ethyl adenosine 5-diphosphate) thiazole + H2O => AMP + 4-methyl-5-(2-phosphooxyethyl)thiazole + CO2 + H+
5. 4-methyl-5-(2-phosphooxyethyl)thiazole + 4-amino-2-methyl-5-(diphosphooxymethyl)pyrimidine + H+ => thiamine phosphate + diphosphate (EC 2.5.1.3)
   enzyme: thiamine phosphate synthase, encoded by ORANGE1.1G010260M.G, ORANGE1.1G025199M.G
6. thiamine phosphate + H2O => thiamine + phosphate (EC 3.1.3.100)
   no enzyme is linked to this step in the database
7. thiamine + ATP => H+ + thiamine diphosphate + AMP (EC 2.7.6.2)
   enzyme: thiamine pyrophosphokinase, encoded by ORANGE1.1G047888M.G, ORANGE1.1G016606M.G, ORANGE1.1G016627M.G

Genes (6): ORANGE1.1G005965M.G, ORANGE1.1G010260M.G, ORANGE1.1G025199M.G, ORANGE1.1G047888M.G, ORANGE1.1G016606M.G, ORANGE1.1G016627M.G

The pathway described above is: superpathway of thiamine diphosphate biosynthesis III (eukaryotes)

Identifier: THISYNARA-PWY
Synonyms: vitamin B1 biosynthesis IV (eukaryotes); thiamine diphosphate biosynthesis (plants)
Pathway class: Thiamine Biosynthesis
Sub-pathways: thiamine diphosphate biosynthesis IV (eukaryotes); 4-amino-2-methyl-5-diphosphomethylpyrimidine biosynthesis
Evidence in the reference record: computational

Summary (from the reference record of this pathway):
General Background Thiamine diphosphate, also known as vitamin B1, is known to play a fundamental role in energy metabolism. It is an essential cofactor for a variety of enzymes such as transketolase, pyruvate dehydrogenase, pyruvate decarboxylase, and α-ketoglutarate dehydrogenase [PMID 15326535]. Its discovery followed from the original early research on the anti-beriberi factor found in rice bran. Beriberi, a neurological disease, was particularly prevalent in Asia, where the refining of rice resulted in the removal of the thiamine-containing husk. Thiamine is synthesized de novo by microorganisms, plants and some lower eukaryotes (e.g. Plasmodium), but not by higher eukaryotes, which must obtain it through their diet. About This Pathway The thiamine biosynthesis pathway illustrated here has been most extensively studied in the yeast Saccharomyces cerevisiae and the plant Arabidopsis thaliana col. Thiamine phosphate is formed by the coupling of two moieties, the pyrimidine 4-amino-2-methyl-5-(diphosphomethyl)pyrimidine and the thiazole 4-methyl-5-(2-phosphooxyethyl)thiazole, which are produced by two different pathways. In eukaryotes thiamine phosphate is first dephosphorylated intothiamine, which is diphosphorylated to thiamine diphosphate, the activive form of thiamine. The occurrence of thiamine triphosphate in plants has also been demonstrated; however the physiological function of that compound remains to be shown [PMID 12943234]. While many of the enzymes involved in eukaryotic thiamine biosynthesis have been identified, most of the enzymes have not been extensively characterized at a biochemical level. Moreover, several steps in the pathway require further clarification. For example, the source of the sulfur in thiazole has not been identified, and the gene encoding the putative TMP phosphatase has not been discovered. The subcellular compartmentalization of thiamine biosynthesis is also a subject of on-going investigation. The Arabidopsis proteins TH1, ThiC, and TH1 all localize to the chloroplasts [PMID 18048325, 18332905, 17174261, 11575719], but THI1 can also localize to the mitochondria [PMID 11575719]. The downstream TPK1 and TPK2 enzymes are both cytosolic in Arabidopsis [PMID 17611796], suggesting that intermediates in the vitamin B1 biosynthesis pathway may need to be transported out of organelles for thiamine diphosphate synthesis to be completed. In addition, because TPP is used as a cofactor for enzymes present in different organelles, TPP transporters likely exist as well [PMID 17611796].
